Organism: Pipistrellus kuhlii. Proteins placed by automatic annotation (unreviewed entries).

Sub-pathway: tetrahydrobiopterin from 7,8-dihydroneopterin triphosphate
Step 1 of 3: 6-pyruvoyltetrahydropterin synthase (EC 4.2.3.12). Genes: mPipKuh1_014383 (A0A7J7X2B9)
  7,8-dihydroneopterin 3'-triphosphate = 6-pyruvoyl-5,6,7,8-tetrahydropterin + triphosphate + H(+) [RHEA:22048]

Not placed at a step:
Other members. Genes: mPipKuh1_014383 (A0A7J7X1J6)

Pathway: tetrahydrobiopterin biosynthesis (cofactor biosynthesis) in Pipistrellus kuhlii.
